Thymidylate biosynthesis in Verrucomicrobium spinosum DSM 4136 JCM 18804

Genome GCF_000172155.1 (Verrucomicrobiota); 3 of 7 orthologous groups present.

- NrdD, Anaerobic ribonucleoside-triphosphate reductase (COG1328; EC 1.1.98.6): VSP_RS19220 (WP_009962732.1, 1109 aa)
- ThyA, Thymidylate synthase (COG0207; EC 2.1.1.45): VSP_RS24790 (WP_009964085.1, 264 aa)
- Tmk, Thymidylate kinase (COG0125; EC 2.7.4.9): VSP_RS33110 (WP_044133364.1, 226 aa)
Not found in this genome: Dcd (COG0717), Dut (COG0756), Dut2 (COG4508), ThyX (COG1351)
